Cell Envelope Biosynthesis in Knoellia aerolata DSM 18566
Subsystem of EMBL GEMs Knoellia aerolata DSM 18566, a genome-scale metabolic model of Knoellia aerolata DSM 18566. It holds 112 reactions and 45 genes.
The model file names no subsystems; reactions are grouped by the subsystem or pathway that their identifiers have in BiGG, VMH, KEGG or MetaCyc, so a group may be only a fragment of its pathway.

reaction | equation | compartment | EC | gene rule | PMID
3OAR40: 3-oxoacyl-[acyl-carrier-protein] reductase (n-C4:0) | Acetoacetyl-ACP + H+ + NADPH <-> (3R)-3-Hydroxyacyl-[acyl-carrier protein] + NADP+ | cytosol | 1.1.1.100 | WP_035933246.1 or WP_035933305.1 or WP_035936905.1 or WP_035938420.1 or WP_035939961.1 | -
3HAD40: 3-hydroxyacyl-[acyl-carrier-protein] dehydratase (n-C4:0) | (3R)-3-Hydroxyacyl-[acyl-carrier protein] -> But-2-enoyl-[acyl-carrier protein] + H2O | cytosol | 4.2.1.58 | - | -
EAR40x: Enoyl-[acyl-carrier-protein] reductase (NADH) (n-C4:0) | But-2-enoyl-[acyl-carrier protein] + H+ + NADH -> Butyryl-ACP (n-C4:0ACP) + NAD+ | cytosol | 2.3.1.- | WP_035934956.1 | -
3OAS60: 3-oxoacyl-[acyl-carrier-protein] synthase (n-C6:0) | Butyryl-ACP (n-C4:0ACP) + H+ + Malonyl-[acyl-carrier protein] -> 3-Oxohexanoyl-[acyl-carrier protein] + Acyl carrier protein + CO2 | cytosol | 2.3.1.86 | WP_035932657.1 | -
3OAR60: 3-oxoacyl-[acyl-carrier-protein] reductase (n-C6:0) | 3-Oxohexanoyl-[acyl-carrier protein] + H+ + NADPH <-> (R)-3-Hydroxyhexanoyl-[acyl-carrier protein] + NADP+ | cytosol | 2.3.1.86 | WP_035933246.1 or WP_035933305.1 or WP_035936905.1 or WP_035938420.1 or WP_035939961.1 | -
3HAD60: 3-hydroxyacyl-[acyl-carrier-protein] dehydratase (n-C6:0) | (R)-3-Hydroxyhexanoyl-[acyl-carrier protein] -> H2O + Trans-Hex-2-enoyl-[acyl-carrier protein] | cytosol | 4.2.1.59 | - | -
EAR60x: Enoyl-[acyl-carrier-protein] reductase (NADH) (n-C6:0) | H+ + NADH + Trans-Hex-2-enoyl-[acyl-carrier protein] -> Hexanoyl-ACP (n-C6:0ACP) + NAD+ | cytosol | 2.3.1.- | WP_035934956.1 | -
3OAS80: 3-oxoacyl-[acyl-carrier-protein] synthase (n-C8:0) | H+ + Hexanoyl-ACP (n-C6:0ACP) + Malonyl-[acyl-carrier protein] -> 3-Oxooctanoyl-[acyl-carrier protein] + Acyl carrier protein + CO2 | cytosol | 2.3.1.86 | WP_035932657.1 | -
3OAR80: 3-oxoacyl-[acyl-carrier-protein] reductase (n-C8:0) | 3-Oxooctanoyl-[acyl-carrier protein] + H+ + NADPH <-> (R)-3-Hydroxyoctanoyl-[acyl-carrier protein] + NADP+ | cytosol | 2.3.1.86 | WP_035933246.1 or WP_035933305.1 or WP_035936905.1 or WP_035938420.1 or WP_035939961.1 | -
3HAD80: 3-hydroxyacyl-[acyl-carrier-protein] dehydratase (n-C8:0) | (R)-3-Hydroxyoctanoyl-[acyl-carrier protein] -> H2O + Trans-Oct-2-enoyl-[acyl-carrier protein] | cytosol | 4.2.1.59 | - | -
EAR80x: Enoyl-[acyl-carrier-protein] reductase (NADH) (n-C8:0) | H+ + NADH + Trans-Oct-2-enoyl-[acyl-carrier protein] -> NAD+ + Octanoyl-ACP (n-C8:0ACP) | cytosol | 2.3.1.- | WP_035934956.1 | -
3OAS100: 3-oxoacyl-[acyl-carrier-protein] synthase (n-C10:0) | H+ + Malonyl-[acyl-carrier protein] + Octanoyl-ACP (n-C8:0ACP) -> 3-Oxodecanoyl-[acyl-carrier protein] + Acyl carrier protein + CO2 | cytosol | 2.3.1.86 | WP_035932657.1 | -
3OAR100: 3-oxoacyl-[acyl-carrier-protein] reductase (n-C10:0) | 3-Oxodecanoyl-[acyl-carrier protein] + H+ + NADPH <-> (R)-3-Hydroxydecanoyl-[acyl-carrier protein] + NADP+ | cytosol | 2.3.1.86 | WP_035933246.1 or WP_035933305.1 or WP_035936905.1 or WP_035938420.1 or WP_035939961.1 | -
3HAD100: 3-hydroxyacyl-[acyl-carrier-protein] dehydratase (n-C10:0) | (R)-3-Hydroxydecanoyl-[acyl-carrier protein] -> H2O + Trans-Dec-2-enoyl-[acyl-carrier protein] | cytosol | 4.2.1.59 | - | -
EAR100x: Enoyl-[acyl-carrier-protein] reductase (NADH) (n-C10:0) | H+ + NADH + Trans-Dec-2-enoyl-[acyl-carrier protein] -> Decanoyl-ACP (n-C10:0ACP) + NAD+ | cytosol | 2.3.1.- | WP_035934956.1 | -
3OAS120: 3-oxoacyl-[acyl-carrier-protein] synthase (n-C12:0) | Decanoyl-ACP (n-C10:0ACP) + H+ + Malonyl-[acyl-carrier protein] -> 3-Oxododecanoyl-[acyl-carrier protein] + Acyl carrier protein + CO2 | cytosol | 2.3.1.86 | WP_035932657.1 | -
3OAR120: 3-oxoacyl-[acyl-carrier-protein] reductase (n-C12:0) | 3-Oxododecanoyl-[acyl-carrier protein] + H+ + NADPH <-> (R)-3-Hydroxydodecanoyl-[acyl-carrier protein] + NADP+ | cytosol | 2.3.1.86 | WP_035933246.1 or WP_035933305.1 or WP_035936905.1 or WP_035938420.1 or WP_035939961.1 | -
3HAD120: 3-hydroxyacyl-[acyl-carrier-protein] dehydratase (n-C12:0) | (R)-3-Hydroxydodecanoyl-[acyl-carrier protein] -> H2O + Trans-Dodec-2-enoyl-[acyl-carrier protein] | cytosol | 4.2.1.59 | - | -
EAR120x: Enoyl-[acyl-carrier-protein] reductase (NADH) (n-C12:0) | H+ + NADH + Trans-Dodec-2-enoyl-[acyl-carrier protein] -> Dodecanoyl-ACP (n-C12:0ACP) + NAD+ | cytosol | 2.3.1.- | WP_035934956.1 | -
3OAS140: 3-oxoacyl-[acyl-carrier-protein] synthase (n-C14:0) | Dodecanoyl-ACP (n-C12:0ACP) + H+ + Malonyl-[acyl-carrier protein] -> 3-Oxotetradecanoyl-[acyl-carrier protein] + Acyl carrier protein + CO2 | cytosol | 2.3.1.86 | WP_035932657.1 | -
3OAR140: 3-oxoacyl-[acyl-carrier-protein] reductase (n-C14:0) | 3-Oxotetradecanoyl-[acyl-carrier protein] + H+ + NADPH <-> (R)-3-Hydroxytetradecanoyl-[acyl-carrier protein] + NADP+ | cytosol | 2.3.1.86 | WP_035933246.1 or WP_035933305.1 or WP_035936905.1 or WP_035938420.1 or WP_035939961.1 | -
3HAD140: 3-hydroxyacyl-[acyl-carrier-protein] dehydratase (n-C14:0) | (R)-3-Hydroxytetradecanoyl-[acyl-carrier protein] -> H2O + Trans-Tetradec-2-enoyl-[acyl-carrier protein] | cytosol | 4.2.1.59 | - | -
EAR140x: Enoyl-[acyl-carrier-protein] reductase (NADH) (n-C14:0) | H+ + NADH + Trans-Tetradec-2-enoyl-[acyl-carrier protein] -> Myristoyl-ACP (n-C14:0ACP) + NAD+ | cytosol | 2.3.1.- | WP_035934956.1 | -
3OAS160: 3-oxoacyl-[acyl-carrier-protein] synthase (n-C16:0) | H+ + Malonyl-[acyl-carrier protein] + Myristoyl-ACP (n-C14:0ACP) -> 3-Oxohexadecanoyl-[acyl-carrier protein] + Acyl carrier protein + CO2 | cytosol | 2.3.1.86 | WP_035932657.1 | -
3OAR160: 3-oxoacyl-[acyl-carrier-protein] reductase (n-C16:0) | 3-Oxohexadecanoyl-[acyl-carrier protein] + H+ + NADPH <-> R-3-hydroxypalmitoyl-[acyl-carrier protein] + NADP+ | cytosol | 2.3.1.86 | WP_035933246.1 or WP_035933305.1 or WP_035936905.1 or WP_035938420.1 or WP_035939961.1 | -
3HAD160: 3-hydroxyacyl-[acyl-carrier-protein] dehydratase (n-C16:0) | R-3-hydroxypalmitoyl-[acyl-carrier protein] -> H2O + Trans-Hexadec-2-enoyl-[acyl-carrier protein] | cytosol | 4.2.1.59 | - | -
EAR160x: Enoyl-[acyl-carrier-protein] reductase (NADH) (n-C16:0) | H+ + NADH + Trans-Hexadec-2-enoyl-[acyl-carrier protein] -> NAD+ + Palmitoyl-ACP (n-C16:0ACP) | cytosol | 1.3.1.9 | WP_035934956.1 | -
3OAS180: 3-oxoacyl-[acyl-carrier-protein] synthase (n-C18:0) | H+ + Malonyl-[acyl-carrier protein] + Palmitoyl-ACP (n-C16:0ACP) -> 3-Oxooctadecanoyl-[acyl-carrier protein] + Acyl carrier protein + CO2 | cytosol | 2.3.1.41 | WP_035932657.1 | -
3OAR180: 3-oxoacyl-[acyl-carrier-protein] reductase (n-C18:0) | 3-Oxooctadecanoyl-[acyl-carrier protein] + H+ + NADPH <-> (R)-3-Hydroxyoctadecanoyl-[acyl-carrier protein] + NADP+ | cytosol | 1.1.1.100 | WP_035933246.1 or WP_035933305.1 or WP_035936905.1 or WP_035938420.1 or WP_035939961.1 | -
3HAD180: 3-hydroxyacyl-[acyl-carrier-protein] dehydratase (n-C18:0) | (R)-3-Hydroxyoctadecanoyl-[acyl-carrier protein] -> H2O + Trans-octadec-2-enoyl-[acyl-carrier protein] | cytosol | 4.2.1.61 | - | -
EAR180x: Enoyl-[acyl-carrier-protein] reductase (NADH) (n-C18:0) | H+ + NADH + Trans-octadec-2-enoyl-[acyl-carrier protein] -> NAD+ + Octadecanoyl-ACP (n-C18:0ACP) | cytosol | 1.3.1.9 | WP_035934956.1 | -
AACPS1: Acyl-[acyl-carrier-protein] synthetase (n-C14:0) | Acyl carrier protein + ATP + Tetradecanoate (n-C14:0) -> AMP + Myristoyl-ACP (n-C14:0ACP) + Diphosphate | cytosol | 6.2.1.20 | WP_035934724.1 | -
AACPS2: Acyl-[acyl-carrier-protein] synthetase  (n-C14:1) | Acyl carrier protein + ATP + Tetradecenoate (n-C14:1) -> AMP + Diphosphate + Cis-tetradec-7-enoyl-[acyl-carrier protein] (n-C14:1) | cytosol | 6.2.1.20 | WP_035934724.1 | -
3OAS161: 3-oxoacyl-[acyl-carrier-protein] synthase (n-C16:1) | H+ + Malonyl-[acyl-carrier protein] + Cis-tetradec-7-enoyl-[acyl-carrier protein] (n-C14:1) -> 3-oxo-cis-palm-9-eoyl-[acyl-carrier protein] + Acyl carrier protein + CO2 | cytosol | 2.3.1.41 | WP_035932657.1 | -
3OAR161: 3-oxoacyl-[acyl-carrier-protein] reductase (n-C16:1) | 3-oxo-cis-palm-9-eoyl-[acyl-carrier protein] + H+ + NADPH -> (R)-3-hydroxy-cis-palm-9-eoyl-[acyl-carrier protein] + NADP+ | cytosol | 1.1.1.100 | WP_035933246.1 or WP_035933305.1 or WP_035936905.1 or WP_035938420.1 or WP_035939961.1 | -
3HAD161: 3-hydroxyacyl-[acyl-carrier-protein] dehydratase (n-C16:1) | (R)-3-hydroxy-cis-palm-9-eoyl-[acyl-carrier protein] -> H2O + Trans-3-cis-9-palmitoleoyl-[acyl-carrier protein] | cytosol | 4.2.1.61 | - | -
EAR161x: Enoyl-[acyl-carrier-protein] reductase (NADH) (n-C16:1) | H+ + NADH + Trans-3-cis-9-palmitoleoyl-[acyl-carrier protein] -> Cis-hexadec-9-enoyl-[acyl-carrier protein] (n-C16:1) + NAD+ | cytosol | 1.3.1.9 | WP_035934956.1 | -
3OAS181: 3-oxoacyl-[acyl-carrier-protein] synthase (n-C18:1) | H+ + Cis-hexadec-9-enoyl-[acyl-carrier protein] (n-C16:1) + Malonyl-[acyl-carrier protein] -> 3-oxo-cis-vacc-11-enoyl-[acyl-carrier protein] + Acyl carrier protein + CO2 | cytosol | 2.3.1.179 | WP_035932657.1 | -
3OAR181: 3-oxoacyl-[acyl-carrier-protein] reductase (n-C18:1) | 3-oxo-cis-vacc-11-enoyl-[acyl-carrier protein] + H+ + NADPH -> (R)-3-hydroxy-cis-vacc-11-enoyl-[acyl-carrier protein] + NADP+ | cytosol | 1.1.1.100 | WP_035933246.1 or WP_035933305.1 or WP_035936905.1 or WP_035938420.1 or WP_035939961.1 | -
3HAD181: 3-hydroxyacyl-[acyl-carrier-protein] dehydratase (n-C18:1) | (R)-3-hydroxy-cis-vacc-11-enoyl-[acyl-carrier protein] -> H2O + Trans-3-cis-11-vacceoyl-[acyl-carrier protein] | cytosol | 4.2.1.61 | - | -
EAR181x: Enoyl-[acyl-carrier-protein] reductase (NADH) (n-C18:1) | H+ + NADH + Trans-3-cis-11-vacceoyl-[acyl-carrier protein] -> NAD+ + Cis-octadec-11-enoyl-[acyl-carrier protein] (n-C18:1) | cytosol | 1.3.1.9 | WP_035934956.1 | -
AACPS3: Acyl-[acyl-carrier-protein] synthetase  (n-C16:0) | Acyl carrier protein + ATP + Hexadecanoate (n-C16:0) -> AMP + Palmitoyl-ACP (n-C16:0ACP) + Diphosphate | cytosol | 6.2.1.20 | WP_035934724.1 | -
AACPS4: Acyl-[acyl-carrier-protein] synthetase  (n-C16:1) | Acyl carrier protein + ATP + Hexadecenoate (n-C16:1) -> AMP + Cis-hexadec-9-enoyl-[acyl-carrier protein] (n-C16:1) + Diphosphate | cytosol | - | WP_035934724.1 | -
AACPS5: Acyl-[acyl-carrier-protein] synthetase  (n-C18:1) | Acyl carrier protein + ATP + Octadecenoate (n-C18:1) -> AMP + Cis-octadec-11-enoyl-[acyl-carrier protein] (n-C18:1) + Diphosphate | cytosol | - | WP_035934724.1 | -
AACPS6: Acyl-[acyl-carrier-protein] synthetase  (n-C18:0) | Acyl carrier protein + ATP + Octadecanoate (n-C18:0) -> AMP + Octadecanoyl-ACP (n-C18:0ACP) + Diphosphate | cytosol | 6.2.1.20 | WP_035934724.1 | -
AACPS7: Acyl-[acyl-carrier-protein] synthetase  (n-C12:0) | Acyl carrier protein + ATP + Dodecanoate (n-C12:0) -> AMP + Dodecanoyl-ACP (n-C12:0ACP) + Diphosphate | cytosol | 6.2.1. | WP_035934724.1 | -
AACPS8: Acyl-[acyl-carrier-protein] synthetase  (n-C10:0) | Acyl carrier protein + ATP + Decanoate (n-C10:0) -> AMP + Decanoyl-ACP (n-C10:0ACP) + Diphosphate | cytosol | 6.2.1.20 | WP_035934724.1 | -
AACPS9: Acyl-[acyl-carrier-protein] synthetase  (n-C8:0) | Acyl carrier protein + ATP + Octanoate (n-C8:0) -> AMP + Octanoyl-ACP (n-C8:0ACP) + Diphosphate | cytosol | 6.2.1. | WP_035934724.1 | -
T2DECAI: Trans-2-decenoyl-ACP isomerase | Trans-Dec-2-enoyl-[acyl-carrier protein] <-> Cis-dec-3-enoyl-[acyl-carrier protein] (n-C10:1) | cytosol | - | - | -
3OAS121: 3-oxoacyl-[acyl-carrier-protein] synthase (n-C12:1) | Cis-dec-3-enoyl-[acyl-carrier protein] (n-C10:1) + H+ + Malonyl-[acyl-carrier protein] -> 3-oxo-cis-dodec-5-enoyl-[acyl-carrier protein] + Acyl carrier protein + CO2 | cytosol | 2.3.1.41 | WP_035932657.1 | -
3OAR121: 3-oxoacyl-[acyl-carrier-protein] reductase (n-C12:1) | 3-oxo-cis-dodec-5-enoyl-[acyl-carrier protein] + H+ + NADPH -> (R)-3-hydroxy-cis-dodec-5-enoyl-[acyl-carrier protein] + NADP+ | cytosol | 1.1.1.100 | WP_035933246.1 or WP_035933305.1 or WP_035936905.1 or WP_035938420.1 or WP_035939961.1 | -
3HAD121: 3-hydroxyacyl-[acyl-carrier-protein] dehydratase (n-C12:1) | (R)-3-hydroxy-cis-dodec-5-enoyl-[acyl-carrier protein] -> H2O + Trans-3-cis-5-dodecenoyl-[acyl-carrier protein] | cytosol | 4.2.1.61 | - | -
EAR121x: Enoyl-[acyl-carrier-protein] reductase (NADH) (n-C12:1) | H+ + NADH + Trans-3-cis-5-dodecenoyl-[acyl-carrier protein] -> Cis-dodec-5-enoyl-[acyl-carrier protein] (n-C12:1) + NAD+ | cytosol | 1.3.1.9 | WP_035934956.1 | -
3OAS141: 3-oxoacyl-[acyl-carrier-protein] synthase (n-C14:1) | Cis-dodec-5-enoyl-[acyl-carrier protein] (n-C12:1) + H+ + Malonyl-[acyl-carrier protein] -> 3-oxo-cis-myristol-7-eoyl-[acyl-carrier protein] + Acyl carrier protein + CO2 | cytosol | 2.3.1.41 | WP_035932657.1 | -
3OAR141: 3-oxoacyl-[acyl-carrier-protein] reductase (n-C14:1) | 3-oxo-cis-myristol-7-eoyl-[acyl-carrier protein] + H+ + NADPH -> (R)-3-hydroxy-cis-myristol-7-eoyl-[acyl-carrier protein] + NADP+ | cytosol | 1.1.1.100 | WP_035933246.1 or WP_035933305.1 or WP_035936905.1 or WP_035938420.1 or WP_035939961.1 | -
3HAD141: 3-hydroxyacyl-[acyl-carrier-protein] dehydratase (n-C14:1) | (R)-3-hydroxy-cis-myristol-7-eoyl-[acyl-carrier protein] -> H2O + Trans-3-cis-7-myristoleoyl-[acyl-carrier protein] | cytosol | 4.2.1.61 | - | -
EAR141x: Enoyl-[acyl-carrier-protein] reductase (NADH) (n-C14:1) | H+ + NADH + Trans-3-cis-7-myristoleoyl-[acyl-carrier protein] -> NAD+ + Cis-tetradec-7-enoyl-[acyl-carrier protein] (n-C14:1) | cytosol | 1.3.1.9 | WP_035934956.1 | -
ALAALAr: D-alanine-D-alanine ligase (reversible) | 2 D-Alanine + ATP <-> ADP + D-Alanyl-D-alanine + H+ + Phosphate | cytosol | 6.3.2.4 | WP_052112529.1 | -
UGMDDS: UDP-N-acetylmuramoyl-L-alanyl-D-glutamyl-meso-2,6-diaminopimeloyl-D-alanyl-D-alanine synthetase | D-Alanyl-D-alanine + ATP + UDP-N-acetylmuramoyl-L-alanyl-D-gamma-glutamyl-meso-2,6-diaminopimelate -> ADP + H+ + Phosphate + UDP-N-acetylmuramoyl-L-alanyl-D-glutamyl-meso-2,6-diaminopimeloyl-D-alanyl-D-alanine | cytosol | 6.3.2.10 | WP_035939317.1 | -
PAPPT3: Phospho-N-acetylmuramoyl-pentapeptide-transferase (meso-2,6-diaminopimelate) | Undecaprenyl phosphate + UDP-N-acetylmuramoyl-L-alanyl-D-glutamyl-meso-2,6-diaminopimeloyl-D-alanyl-D-alanine -> Undecaprenyl-diphospho-N-acetylmuramoyl-L-alanyl-D-glutamyl-meso-2,6-diaminopimeloyl-D-alanyl-D-alanine + UMP | cytosol | 2.7.8.13 | WP_035939319.1 | -
UAGPT3: UDP-N-acetylglucosamine-N-acetylmuramyl-(pentapeptide)pyrophosphoryl-undecaprenol N-acetylglucosamine transferase | UDP-N-acetyl-D-glucosamine + Undecaprenyl-diphospho-N-acetylmuramoyl-L-alanyl-D-glutamyl-meso-2,6-diaminopimeloyl-D-alanyl-D-alanine -> H+ + Undecaprenyl-diphospho-N-acetylmuramoyl-(N-acetylglucosamine)-L-ala-D-glu-meso-2,6-diaminopimeloyl-D-ala-D-ala + UDP | cytosol | 2.4.1.227 | WP_035939324.1 | -
UAAGMDt: PBP substrate translocator | Undecaprenyl-diphospho-N-acetylmuramoyl-(N-acetylglucosamine)-L-ala-D-glu-meso-2,6-diaminopimeloyl-D-ala-D-ala [cytosol] <-> Undecaprenyl-diphospho-N-acetylmuramoyl-(N-acetylglucosamine)-L-ala-D-glu-meso-2,6-diaminopimeloyl-D-ala-D-ala [extracellular space] | several | - | WP_035936983.1 | -
ETHAAL: Ethanolamine ammonia-lyase | Ethanolamine -> Acetaldehyde + Ammonium | cytosol | 4.3.1.7 | - | -
FACOAL100t2pp: Fatty-acid-CoA ligase (decanoate transport via vectoral Co-A coupling) | ATP [cytosol] + CoA [cytosol] + Decanoate (n-C10:0) [periplasm] + H+ [periplasm] -> AMP [cytosol] + Decanoyl-CoA (n-C10:0CoA) [cytosol] + H+ [cytosol] + Diphosphate [cytosol] | several | - | WP_035934850.1 or WP_035934894.1 or WP_035940272.1 | -
FACOAE100: Fatty-acid-CoA thioesterase (decanoate) | Decanoyl-CoA (n-C10:0CoA) + H2O -> CoA + Decanoate (n-C10:0) + H+ | cytosol | 3.1.2.2 | WP_035940752.1 | -
FACOAL120t2pp: Fatty-acid-CoA ligase (dodecanoate transport via vectoral Co-A coupling) | ATP [cytosol] + CoA [cytosol] + Dodecanoate (n-C12:0) [periplasm] + H+ [periplasm] -> AMP [cytosol] + Dodecanoyl-CoA (n-C12:0CoA) [cytosol] + H+ [cytosol] + Diphosphate [cytosol] | several | - | WP_035934850.1 or WP_035934894.1 or WP_035940272.1 | -
FACOAE120: Fatty-acid-CoA thioesterase (dodecanoate) | Dodecanoyl-CoA (n-C12:0CoA) + H2O -> CoA + Dodecanoate (n-C12:0) + H+ | cytosol | 3.1.2.2 | WP_035940752.1 | -
FACOAL140t2pp: Fatty-acid-CoA ligase (tetradecanoate transport via vectoral Co-A coupling) | ATP [cytosol] + CoA [cytosol] + H+ [periplasm] + Tetradecanoate (n-C14:0) [periplasm] -> AMP [cytosol] + H+ [cytosol] + Diphosphate [cytosol] + Tetradecanoyl-CoA (n-C14:0CoA) [cytosol] | several | - | WP_035934850.1 or WP_035934894.1 or WP_035940272.1 | -
FACOAE140: Fatty-acid-CoA thioesterase (tetradecanoate) | H2O + Tetradecanoyl-CoA (n-C14:0CoA) -> CoA + H+ + Tetradecanoate (n-C14:0) | cytosol | 3.1.2.2 | WP_035940752.1 or WP_084108931.1 | -
FACOAL141t2pp: Fatty-acid-CoA ligase (tetradecenoate transport via vectoral Co-A coupling) | ATP [cytosol] + CoA [cytosol] + H+ [periplasm] + Tetradecenoate (n-C14:1) [periplasm] -> AMP [cytosol] + H+ [cytosol] + Diphosphate [cytosol] + Tetradecenoyl-CoA (n-C14:1CoA) [cytosol] | several | - | WP_035934850.1 or WP_035934894.1 or WP_035940272.1 | -
FACOAE141: Fatty-acid-CoA thioesterase (tetradecenoate) | H2O + Tetradecenoyl-CoA (n-C14:1CoA) -> CoA + H+ + Tetradecenoate (n-C14:1) | cytosol | - | WP_035940752.1 | -
FACOAL160t2pp: Fatty-acid-CoA ligase (hexadecanoate transport via vectoral Co-A coupling) | ATP [cytosol] + CoA [cytosol] + H+ [periplasm] + Hexadecanoate (n-C16:0) [periplasm] -> AMP [cytosol] + H+ [cytosol] + Palmitoyl-CoA (n-C16:0CoA) [cytosol] + Diphosphate [cytosol] | several | - | WP_035934850.1 or WP_035934894.1 or WP_035940272.1 | -
FACOAE160: Fatty-acid-CoA thioesterase (hexadecanoate) | H2O + Palmitoyl-CoA (n-C16:0CoA) -> CoA + H+ + Hexadecanoate (n-C16:0) | cytosol | 3.1.2.22 | WP_035940752.1 or WP_084108931.1 | -
FACOAL161t2pp: Fatty-acid-CoA ligase (hexadecenoate transport via vectoral Co-A coupling) | ATP [cytosol] + CoA [cytosol] + H+ [periplasm] + Hexadecenoate (n-C16:1) [periplasm] -> AMP [cytosol] + H+ [cytosol] + Hexadecenoyl-CoA (n-C16:1CoA) [cytosol] + Diphosphate [cytosol] | several | - | WP_035934850.1 or WP_035934894.1 or WP_035940272.1 | -
FACOAE161: Fatty-acid-CoA thioesterase (hexadecenoate) | H2O + Hexadecenoyl-CoA (n-C16:1CoA) -> CoA + H+ + Hexadecenoate (n-C16:1) | cytosol | - | WP_035940752.1 or WP_084108931.1 | -
FACOAL180t2pp: Fatty-acid-CoA ligase (octadecanoate transport via vectoral Co-A coupling) | ATP [cytosol] + CoA [cytosol] + H+ [periplasm] + Octadecanoate (n-C18:0) [periplasm] -> AMP [cytosol] + H+ [cytosol] + Diphosphate [cytosol] + Stearoyl-CoA (n-C18:0CoA) [cytosol] | several | - | WP_035934850.1 or WP_035934894.1 or WP_035940272.1 | -
FACOAE180: Fatty-acid-CoA thioesterase (octadecanoate) | H2O + Stearoyl-CoA (n-C18:0CoA) -> CoA + H+ + Octadecanoate (n-C18:0) | cytosol | 3.1.2.2 | WP_035940752.1 | -
FACOAL181t2pp: Fatty-acid-CoA ligase (octadecenoate transport via vectoral Co-A coupling) | ATP [cytosol] + CoA [cytosol] + H+ [periplasm] + Octadecenoate (n-C18:1) [periplasm] -> AMP [cytosol] + H+ [cytosol] + Octadecenoyl-CoA (n-C18:1CoA) [cytosol] + Diphosphate [cytosol] | several | - | WP_035934850.1 or WP_035934894.1 or WP_035940272.1 | -
FACOAE181: Fatty-acid-CoA thioesterase (octadecenoate) | H2O + Octadecenoyl-CoA (n-C18:1CoA) -> CoA + H+ + Octadecenoate (n-C18:1) | cytosol | - | WP_035940752.1 | -
FACOAL60t2pp: Fatty-acid-CoA ligase (hexanoate transport via vectoral Co-A coupling) | ATP [cytosol] + CoA [cytosol] + H+ [periplasm] + Hexanoate (n-C6:0) [periplasm] -> AMP [cytosol] + H+ [cytosol] + Hexanoyl-CoA (n-C6:0CoA) [cytosol] + Diphosphate [cytosol] | several | - | WP_035934850.1 or WP_035934894.1 or WP_035940272.1 | -
FACOAE60: Fatty-acid-CoA thioesterase (hexanoate) | H2O + Hexanoyl-CoA (n-C6:0CoA) -> CoA + H+ + Hexanoate (n-C6:0) | cytosol | - | WP_035940752.1 | -
FACOAL80t2pp: Fatty-acid-CoA ligase (octanoate transport via vectoral Co-A coupling) | ATP [cytosol] + CoA [cytosol] + H+ [periplasm] + Octanoate (n-C8:0) [periplasm] -> AMP [cytosol] + H+ [cytosol] + Octanoyl-CoA (n-C8:0CoA) [cytosol] + Diphosphate [cytosol] | several | - | WP_035934850.1 or WP_035934894.1 or WP_035940272.1 | -
FACOAE80: Fatty-acid-CoA thioesterase (octanoate) | H2O + Octanoyl-CoA (n-C8:0CoA) -> CoA + H+ + Octanoate (n-C8:0) | cytosol | - | WP_035940752.1 | -
G1PACT: Glucosamine-1-phosphate N-acetyltransferase | Acetyl-CoA + D-Glucosamine 1-phosphate -> N-Acetyl-D-glucosamine 1-phosphate + CoA + H+ | cytosol | 2.3.1.157 | WP_035938327.1 or WP_035938357.1 | -
UAGDP: UDP-N-acetylglucosamine diphosphorylase | N-Acetyl-D-glucosamine 1-phosphate + H+ + UTP -> Diphosphate + UDP-N-acetyl-D-glucosamine | cytosol | 2.7.7.23 | WP_035938327.1 or WP_035938357.1 | -
UAGCVT: UDP-N-acetylglucosamine 1-carboxyvinyltransferase | Phosphoenolpyruvate + UDP-N-acetyl-D-glucosamine -> Phosphate + UDP-N-acetyl-3-O-(1-carboxyvinyl)-D-glucosamine | cytosol | 2.5.1.7 | WP_035933655.1 | -
UAPGR: UDP-N-acetylenolpyruvoylglucosamine reductase | H+ + NADPH + UDP-N-acetyl-3-O-(1-carboxyvinyl)-D-glucosamine -> NADP+ + UDP-N-acetylmuramate | cytosol | 1.3.1.98 | WP_035931710.1 | -
UAMAS: UDP-N-acetylmuramoyl-L-alanine synthetase | L-Alanine + ATP + UDP-N-acetylmuramate -> ADP + H+ + Phosphate + UDP-N-acetylmuramoyl-L-alanine | cytosol | 6.3.2.8 | WP_035939326.1 | -
UAMAGS: UDP-N-acetylmuramoyl-L-alanyl-D-glutamate synthetase | ATP + D-Glutamate + UDP-N-acetylmuramoyl-L-alanine -> ADP + H+ + Phosphate + UDP-N-acetylmuramoyl-L-alanyl-D-glutamate | cytosol | 6.3.2.9 | WP_035939320.1 | -
UAAGDS: UDP-N-acetylmuramoyl-L-alanyl-D-glutamyl-meso-2,6-diaminopimelate synthetase | Meso-2,6-Diaminoheptanedioate + ATP + UDP-N-acetylmuramoyl-L-alanyl-D-glutamate -> ADP + H+ + Phosphate + UDP-N-acetylmuramoyl-L-alanyl-D-gamma-glutamyl-meso-2,6-diaminopimelate | cytosol | 6.3.2.13 | WP_084109021.1 | -
G1PCTYT: Alpha-D-glucose cytidylyltransferase | CTP + D-Glucose 1-phosphate + H+ <-> Diphosphate + CDP-glucose | cytosol | 2.7.7.33 | - | -
CDPGLC46DH: CDP glucose 4 6 dehydratase | CDP-glucose -> H2O + CDP-4-dehydro-6-deoxy-D-glucose | cytosol | 4.2.1.45 | - | -
CDP4D6DGLCRx: CDP 4 dehydro 6 deoxyglucose reductase | H+ + NADH + CDP-4-dehydro-6-deoxy-D-glucose -> H2O + NAD+ + CDP-4-dehydro-3-6-dideoxy-D-glucose | cytosol | - | - | -
CDPABEQS: CDP abequose synthase | H+ + NADH + CDP-4-dehydro-3-6-dideoxy-D-glucose -> NAD+ + CDP-abequose | cytosol | - | - | -
UDCPAT: Abequosyl transferase | CDP-abequose + Undecaprenyl diphosphate galactose-rhamnose-mannose -> CDP + H+ + Undecaprenyl diphosphate galactose-rhamnose-mannose-abequose | cytosol | - | - | -
OACT: O-antigen Acetyl-Transferase | Acetyl-CoA + Undecaprenyl diphosphate galactose-rhamnose-mannose-abequose -> CoA + Undecaprenyl diphosphate galactose-rhamnose-mannose-abequose-acetyl | cytosol | - | - | -
G1PTT: Glucose-1-phosphate thymidylyltransferase | DTTP + D-Glucose 1-phosphate + H+ -> DTDPglucose + Diphosphate | cytosol | 2.7.7.24 | WP_035932951.1 | -
TDPGDH: DTDPglucose 4,6-dehydratase | DTDPglucose -> DTDP-4-dehydro-6-deoxy-D-glucose + H2O | cytosol | 4.2.1.46 | WP_035932953.1 or WP_035932974.1 or WP_035936426.1 or WP_035940633.1 or WP_052112886.1 | -
TDPDRE: DTDP-4-dehydrorhamnose 3,5-epimerase | DTDP-4-dehydro-6-deoxy-D-glucose -> DTDP-4-dehydro-6-deoxy-L-mannose | cytosol | 5.1.3.13 | WP_035932947.1 | -
TDPDRR: DTDP-4-dehydrorhamnose reductase | DTDP-4-dehydro-6-deoxy-L-mannose + H+ + NADPH -> DTDP-L-rhamnose + NADP+ | cytosol | 1.1.1.133 | WP_035932955.1 | -
UDCPRT: Rhamnosyl transferase | DTDP-L-rhamnose + Undecaprenyl diphosphate galactose -> DTDP + H+ + Undecaprenyl diphosphate galactose-rhamnose | cytosol | - | - | -
UDCPMT: Mannosyl transferase | GDP-D-mannose + Undecaprenyl diphosphate galactose-rhamnose -> GDP + H+ + Undecaprenyl diphosphate galactose-rhamnose-mannose | cytosol | - | - | -
GALUi: UTP-glucose-1-phosphate uridylyltransferase (irreversible) | D-Glucose 1-phosphate + H+ + UTP -> Diphosphate + UDPglucose | cytosol | 2.7.7.9 | WP_035934581.1 | -
UDPGD: UDPglucose 6-dehydrogenase | H2O + 2 NAD+ + UDPglucose -> 3 H+ + 2 NADH + UDP-D-glucuronate | cytosol | 1.1.1.22 | WP_035932997.1 or WP_035937749.1 or WP_035938342.1 | -
GF6PTA: Glutamine-fructose-6-phosphate transaminase | D-Fructose 6-phosphate + L-Glutamine -> D-Glucosamine 6-phosphate + L-Glutamate | cytosol | 2.6.1.16 | WP_035937684.1 or WP_035940801.1 | -
PGAMT: Phosphoglucosamine mutase | D-Glucosamine 1-phosphate <-> D-Glucosamine 6-phosphate | cytosol | 5.4.2.10 | - | -
GLUR: Glutamate racemase | D-Glutamate <-> L-Glutamate | cytosol | 5.1.1.3 | WP_035934827.1 | -
MI1PP: Myo-inositol 1-phosphatase | H2O + 1D-myo-Inositol 1-phosphate -> Myo-Inositol + Phosphate | cytosol | 3.1.3.25 | WP_035932133.1 or WP_035933561.1 or WP_035937775.1 | -
UDCPDP: Undecaprenyl-diphosphatase | H2O + Undecaprenyl diphosphate -> H+ + Phosphate + Undecaprenyl phosphate | cytosol | - | WP_035932254.1 | -
UDCPGT: Undecaprenol-phosphate galactosephosphotransferase | 2 H+ + Undecaprenyl phosphate + UDPgalactose -> UMP + Undecaprenyl diphosphate galactose | cytosol | - | - | -
GDPMNP: GDP-mannose phyrophosphatase | GDP-D-mannose + H2O -> GMP + 2 H+ + D-Mannose 1-phosphate | cytosol | 3.6.1.21 | - | -
MAN1PT2: Mannose-1-phosphate guanylyltransferase (GDP) | GDP + H+ + D-Mannose 1-phosphate -> GDP-D-mannose + Phosphate | cytosol | 2.7.7.22 | WP_035932937.1 | -